Pex5
Organism: Rattus norvegicus (translated from human by orthology)
Evidence: text mining, prediction, high-throughput screens or automatic expansion of pathway diagrams; not curated as such by hand
Identifier: A0A9M1WVX5

Text-mined or predicted regulation:
1. Transcription factors without a cited paper, each regulates transcription of Pex5: A0A8I5ZMQ8, Ets1, Fos, Foxp1, Hnf4a [PAZAR, DoRothEA confidence D]